Glyoxylate cycle in Pelagerythrobacter rhizovicinus

Class: Carbohydrate metabolism. Proteins placed by automatic annotation (unreviewed entries).

Sub-pathway: (S)-malate from isocitrate
Step 2 of 2: malate synthase (EC 2.3.3.9). Genes: glcB (ETX26_02565, A0A4Q2KPU9)
  glyoxylate + acetyl-CoA + H2O = (S)-malate + CoA + H(+) [RHEA:18181]
